Xanthomonas oryzae AH28
=======================

Carbohydrate-active enzymes of this genome, by CAZy family (locus or protein name [GenBank protein]).
Taxonomy ID: 347
Lineage: cellular organisms; Bacteria; Pseudomonadati; Pseudomonadota; Gammaproteobacteria; Lysobacterales; Lysobacteraceae; Xanthomonas
Glycoside Hydrolases (GH) in 76 proteins; GlycosylTransferases (GT) in 41 proteins; Polysaccharide Lyases (PL) in 2 proteins; Carbohydrate Esterases (CE) in 6 proteins; Carbohydrate-Binding Modules (CBM) in 16 proteins

GH2
  KCI36_19340 [QUW75157.1]
  KCI36_08460 [QUW76906.1]
GH3
  KCI36_07450 [QUW76775.1]
  KCI36_16345 [QUW74719.1]
  KCI36_16375 [QUW77593.1]
  KCI36_06035 [QUW77438.1]
  KCI36_18925 (NagZ) [QUW75099.1]
  KCI36_19345 [QUW75158.1]
GH5
  KCI36_03695 [QUW76253.1]
  KCI36_03705 [QUW76254.1]
  KCI36_03715 [QUW76255.1]
GH5+CBM2
  KCI36_08000 [QUW76844.1]
GH5+CBM63
  KCI36_07905 [QUW77462.1]
GH6
  KCI36_07910 [QUW77463.1]
GH10
  KCI36_06005 [QUW76570.1]
GH12
  KCI36_22945 [QUW77676.1]
  KCI36_22950 [QUW75690.1]
GH13
  KCI36_22845 [QUW75677.1]
  KCI36_04090 (TreS) [QUW76301.1]
  KCI36_04650 (TreY) [QUW76379.1]
  KCI36_04085 [QUW76300.1]
GH15
  KCI36_02800 (fragment) [QUW76130.1]
  KCI36_20320 [QUW75312.1]
GH18
  KCI36_19325 [QUW75155.1]
GH19
  KCI36_19755 [QUW75222.1]
GH20
  KCI36_19335 [QUW75156.1]
GH23
  KCI36_01130 [QUW75869.1]
  KCI36_14410 [QUW74432.1]
GH23+CBM50
  KCI36_00085 [QUW75727.1]
  KCI36_11710 [QUW74032.1]
GH28
  KCI36_14755 [QUW74482.1]
GH29
  KCI36_19320 [QUW75154.1]
GH29+CBMnc+CBM32
  KCI36_19075 [QUW75123.1]
GH30
  KCI36_09950 [QUW77127.1]
GH31
  KCI36_13570 [QUW74310.1]
GH33
  KCI36_19460 [QUW75175.1]
GH35
  KCI36_12415 (fragment) [QUW74134.1]
  KCI36_12405 (fragment) [QUW74133.1]
  KCI36_12420 (fragment) [QUW74135.1]
  KCI36_19430 [QUW75171.1]
GH37
  KCI36_07950 (TreA) [QUW76839.1]
GH43
  KCI36_12455 [QUW74142.1]
  KCI36_05980 [QUW76567.1]
  KCI36_05465 [QUW76493.1]
GH43+CBM91
  KCI36_06040 [QUW76574.1]
GH51
  KCI36_21770 [QUW75510.1]
GH53+GH2
  KCI36_19060 (fragment) [QUW75121.1]
GH67
  KCI36_06055 [QUW76577.1]
GH73
  KCI36_15315 (FlgJ) [QUW74563.1]
GH77
  KCI36_04645 (MalQ) [QUW77420.1]
GH84
  KCI36_04025 [QUW76296.1]
GH92
  KCI36_19420 [QUW75170.1]
GH94
  KCI36_03460 [QUW77405.1]
GH98+CBM35
  KCI36_09150 [QUW77007.1]
GH103
  KCI36_08280 (MltB) [QUW76882.1]
  KCI36_03665 [QUW76250.1]
GH104
  KCI36_13445 (fragment) [QUW74290.1]
  KCI36_13450 (fragment) [QUW74291.1]
GH115
  KCI36_03455 [QUW76225.1]
GH121
  KCI36_12450 [QUW74141.1]
GH125
  KCI36_19415 [QUW75169.1]
GH144
  KCI36_17500 [QUW74886.1]
GH146
  KCI36_12485 [QUW74145.1]
GH158
  KCI36_09030 [QUW77481.1]
GH186
  KCI36_03885 [QUW76274.1]
GHnc
  KCI36_23230 [QUW77727.1]
  KCI36_04575 [QUW76368.1]
  KCI36_00795 (MltG) [QUW75817.1]
  KCI36_08285 [QUW76883.1]
GT1
  KCI36_18220 (fragment) [QUW74993.1]
GT2
  KCI36_01885 [QUW75991.1]
  KCI36_02605 [QUW76098.1]
  KCI36_19185 [QUW77625.1]
  KCI36_02160 [QUW76029.1]
  KCI36_01305 [QUW75899.1]
  KCI36_08030 (MdoH) [QUW76847.1]
  KCI36_02830 [QUW76135.1]
  KCI36_13140 [QUW74240.1]
  KCI36_08505 (PgaC) [QUW76913.1]
  KCI36_00910 [QUW75835.1]
GT2+GT2
  KCI36_15205 (fragment) [QUW74544.1]
GT2+GTnc
  KCI36_19575 [QUW75192.1]
GT4
  KCI36_13175 [QUW74247.1]
  KCI36_12180 (GumH) [QUW74102.1]
  KCI36_00595 [QUW75785.1]
  KCI36_13170 [QUW74246.1]
  KCI36_01315 (fragment) [QUW77377.1]
  KCI36_09705 [QUW77088.1]
GT5
  KCI36_04630 (GlgA) [QUW76376.1]
GT9
  KCI36_23065 [QUW75708.1]
GT19
  KCI36_18445 (LpxB) [QUW75030.1]
GT20
  KCI36_20325 (OtsA) [QUW75313.1]
GT25
  KCI36_07625 [QUW76797.1]
GT26
  KCI36_12205 [QUW74107.1]
GT28
  KCI36_08955 (MurG) [QUW76977.1]
GT30
  KCI36_00580 (WaaA) [QUW75782.1]
GT32
  KCI36_15725 [QUW77585.1]
GT41
  KCI36_10000 [QUW77136.1]
GT51
  KCI36_22535 [QUW75630.1]
  KCI36_19570 (MrcB) [QUW75191.1]
  KCI36_19190 (MtgA) [QUW75136.1]
GT70
  KCI36_12195 [QUW74105.1]
GT94
  KCI36_12185 [QUW74103.1]
GT119
  KCI36_08950 (FtsW) [QUW76976.1]
  KCI36_08225 (RodA) [QUW76876.1]
GT121
  KCI36_02165 [QUW76030.1]
  KCI36_00590 [QUW75784.1]
GTnc
  KCI36_00945 [QUW75840.1]
  KCI36_08720 [QUW76939.1]
PL1
  KCI36_01125 [QUW75868.1]
PL4
  KCI36_22935 [QUW75689.1]
CE4
  KCI36_06330 (PuuE) [QUW76613.1]
CE4+GH153
  KCI36_08510 (PgaB) [QUW76914.1]
CE8
  KCI36_14765 [QUW74483.1]
CE9
  KCI36_08495 (NagA) [QUW76911.1]
CE11
  KCI36_08985 [QUW76983.1]
CE20
  KCI36_06050 [QUW76576.1]
CBM48+GH13
  KCI36_04660 (GlgX) [QUW76381.1]
  KCI36_11360 (GlgX) [QUW77325.1]
  KCI36_04095 (GlgB) [QUW76302.1]
  KCI36_04640 (TreZ) [QUW76378.1]
  KCI36_04635 [QUW76377.1]
CBM50
  KCI36_13340 [QUW74275.1]
  KCI36_08260 [QUW76880.1]
  KCI36_02190 [QUW76035.1]